# cimetidine pharmacodynamics pathway

Organism: Pan paniscus
Source: Rat Genome Database Pathway Ontology annotations
Evidence codes: ISO sequence orthology

The pathway of cimetidine-target interaction and of the biochemical or physiological responses to drug. The drug is a histamine H2 receptor antagonist used for the treatment of various acid disorders. Genetic variations can cause differences in the response of the organism to the drug.

Genes annotated directly: ISO from SMPDB (11):
- ATP4A (ATPase H+/K+ transporting subunit alpha)
- ATP4B (ATPase H+/K+ transporting subunit beta)
- CA1 (carbonic anhydrase 1)
- CCKBR (cholecystokinin B receptor)
- CHRM3 (cholinergic receptor muscarinic 3)
- CLIC2 (CLIC family member 2)
- GAST (gastrin)
- HRH2 (histamine receptor H2)
- SLC26A3 (solute carrier family 26 member 3)
- SST (somatostatin)
- SSTR4 (somatostatin receptor 4)

Identifier: PW:0002112
Parent terms: is a cimetidine drug pathway
